UDP-alpha-D-xylose biosynthesis in Cylindrospermopsis curvispora GIHE-G1

Class: Nucleotide-sugar biosynthesis. Proteins placed by automatic annotation (unreviewed entries).

Other members. Genes: IAR63_00465 (A0A7H0F0U1)
